Pentose phosphate pathway in Streptomyces griseoloalbus

Class: Carbohydrate degradation. Proteins placed by automatic annotation (unreviewed entries).

Sub-pathway: D-glyceraldehyde 3-phosphate and beta-D-fructose 6-phosphate from D-ribose 5-phosphate and D-xylulose 5-phosphate (non-oxidative stage)
Step 2 of 3: transaldolase (EC 2.2.1.2). Genes: tal (FHS32_003208, A0A7W8BN45), tal (FHS32_003578, A0A7W8BQ29)
  D-sedoheptulose 7-phosphate + D-glyceraldehyde 3-phosphate = D-erythrose 4-phosphate + beta-D-fructose 6-phosphate [RHEA:17053]

Sub-pathway: D-ribulose 5-phosphate from D-glucose 6-phosphate (oxidative stage)
Step 1 of 3: glucose-6-phosphate dehydrogenase (NADP(+)) (EC 1.1.1.49); glucose-6-phosphate dehydrogenase [NAD(P)(+)] (EC 1.1.1.363). Genes: zwf (FHS32_003577, A0A7W8BQY2), zwf (FHS32_003207, A0A7W8F9R2)
  D-glucose 6-phosphate + NADP(+) = 6-phospho-D-glucono-1,5-lactone + NADPH + H(+) [RHEA:15841]
Step 2 of 3: 6-phosphogluconolactonase (EC 3.1.1.31). Genes: pgl (FHS32_003575, A0A7W8BNY3)
  6-phospho-D-glucono-1,5-lactone + H2O = 6-phospho-D-gluconate + H(+) [RHEA:12556]
Step 3 of 3: phosphogluconate dehydrogenase (NADP(+)-dependent, decarboxylating) (EC 1.1.1.44). Genes: FHS32_002485 (A0A7W8BLT7)
  6-phospho-D-gluconate + NADP(+) = D-ribulose 5-phosphate + CO2 + NADPH [RHEA:10116]
